Organism: Anoxybacter fermentans. Proteins placed by automatic annotation (unreviewed entries).

Sub-pathway: IMP from hypoxanthine
Step 1 of 1: hypoxanthine phosphoribosyltransferase (EC 2.4.2.8). Genes: BBF96_15215 (A0A3Q9HSY6)
  GMP + diphosphate = guanine + 5-phospho-alpha-D-ribose 1-diphosphate [RHEA:25424]
  IMP + diphosphate = hypoxanthine + 5-phospho-alpha-D-ribose 1-diphosphate [RHEA:17973]

Pathway: IMP biosynthesis via salvage pathway (purine metabolism) in Anoxybacter fermentans.
